ADP-L-glycero-beta-D-manno-heptose biosynthesis in Catalinimonas alkaloidigena

Class: Nucleotide-sugar biosynthesis. Proteins placed by automatic annotation (unreviewed entries).

Sub-pathway: ADP-L-glycero-beta-D-manno-heptose from D-glycero-beta-D-manno-heptose 7-phosphate
Step 4 of 4: ADP-glyceromanno-heptose 6-epimerase (EC 5.1.3.20). Genes: hldD (SAMN05421823_104240, A0A1G9GWU6)
  ADP-D-glycero-beta-D-manno-heptose = ADP-L-glycero-beta-D-manno-heptose [RHEA:17577]
